Serine biosynthesis in Dehalogenimonas etheniformans GP

Genome GCF_014672715.2 (Chloroflexota); 2 of 4 orthologous groups present.

- SerA, Phosphoglycerate dehydrogenase (COG0111; EC 1.1.1.95): HX448_RS04800 (WP_102330372.1, 525 aa)
  (2R)-3-phosphoglycerate + NAD(+) = 3-phosphooxypyruvate + NADH + H(+)
- GlyA, Glycine/serine hydroxymethyltransferase (COG0112; EC 2.1.2.1): HX448_RS07610 (WP_102331673.1, 415 aa)
  (6R)-5,10-methylene-5,6,7,8-tetrahydrofolate + glycine + H2O = (6S)-5,6,7,8-tetrahydrofolate + L-serine
Not found in this genome: SerC (COG1932), SerB (COG0560)
